Organism: Bartonella clarridgeiae 73. Proteins placed by automatic annotation (unreviewed entries).

Sub-pathway: malonyl-CoA from acetyl-CoA
Step 1 of 1: biotin carboxylase (EC 6.3.4.14). Genes: accC (BARCL_0804, E6YHZ7)
  N(6)-biotinyl-L-lysyl-[protein] + hydrogencarbonate + ATP = N(6)-carboxybiotinyl-L-lysyl-[protein] + ADP + phosphate + H(+) [RHEA:13501]
Step 1 of 1: acetyl-CoA carboxytransferase (EC 2.1.3.15). Genes: accD (BARCL_0041, E6YFT4), accA (BARCL_1353, E6YJI7)
  N(6)-carboxybiotinyl-L-lysyl-[protein] + acetyl-CoA = N(6)-biotinyl-L-lysyl-[protein] + malonyl-CoA [RHEA:54728]

Pathway: malonyl-CoA biosynthesis (lipid metabolism) in Bartonella clarridgeiae 73.
